Heme O biosynthesis in Labilibaculum filiforme

Class: Porphyrin-containing compound metabolism. Proteins placed by automatic annotation (unreviewed entries).

Sub-pathway: heme O from protoheme
Step 1 of 1: heme o synthase (EC 2.5.1.141). Genes: ctaB (BZG02_01915, A0A2N3I651)
  heme b + (2E,6E)-farnesyl diphosphate + H2O = Fe(II)-heme o + diphosphate [RHEA:28070]
